HOMOLOGY (hanpo-GEM): Fatty acid elongation
Organism: Ogataea polymorpha
22 reactions and 4 genes.

reaction | equation | compartment | EC | gene rule | PMID
elongase I (3-oxotetradecanoyl-CoA) | lauroyl-CoA + malonyl-CoA + H+ => CO2 + CoA + 3-oxotetradecanoyl-CoA | endoplasmic reticulum membrane | 2.3.1.199 | Hanpo2_85337 or Hanpo2_87824 | -
B-ketoacyl-CoA reductase ((S)-3-hydroxytetradecanoyl-CoA) | H+ + 3-oxotetradecanoyl-CoA + NADPH => NADP(+) + (S)-3-hydroxytetradecanoyl-CoA | endoplasmic reticulum membrane | 1.1.1.330 | Hanpo2_15214 | -
B-hydroxyacyl-CoA dehydratase (trans-tetradec-2-enoyl-CoA) | (S)-3-hydroxytetradecanoyl-CoA <=> H2O + trans-tetradec-2-enoyl-CoA | endoplasmic reticulum membrane | 4.2.1.134 | Hanpo2_17379 | -
elongase I (3-oxopalmitoyl-CoA) | malonyl-CoA + H+ + myristoyl-CoA => CO2 + CoA + 3-oxopalmitoyl-CoA | endoplasmic reticulum membrane | 2.3.1.199 | Hanpo2_85337 or Hanpo2_87824 | -
B-ketoacyl-CoA reductase ((S)-3-hydroxypalmitoyl-CoA) | H+ + 3-oxopalmitoyl-CoA + NADPH => NADP(+) + (S)-3-hydroxypalmitoyl-CoA | endoplasmic reticulum membrane | 1.1.1.330 | Hanpo2_15214 | -
B-hydroxyacyl-CoA dehydratase (trans-hexadec-2-enoyl-CoA) | (S)-3-hydroxypalmitoyl-CoA <=> H2O + trans-hexadec-2-enoyl-CoA | endoplasmic reticulum membrane | 4.2.1.134 | Hanpo2_17379 | -
elongase II (3-oxooctadecanoyl-CoA) | malonyl-CoA + H+ + palmitoyl-CoA => CO2 + CoA + 3-oxooctadecanoyl-CoA | endoplasmic reticulum membrane | 2.3.1.199 | Hanpo2_85337 or Hanpo2_87824 | -
B-ketoacyl-CoA reductase (3-hydroxyoctadecanoyl-CoA) | H+ + 3-oxooctadecanoyl-CoA + NADPH => NADP(+) + 3-hydroxyoctadecanoyl-CoA | endoplasmic reticulum membrane | 1.1.1.330 | Hanpo2_15214 | -
B-hydroxyacyl-CoA dehydratase (trans-octadec-2-enoyl-CoA) | 3-hydroxyoctadecanoyl-CoA <=> H2O + trans-octadec-2-enoyl-CoA | endoplasmic reticulum membrane | 4.2.1.134 | Hanpo2_17379 | -
elongase II or III (3-oxoicosanoyl-CoA) | malonyl-CoA + H+ + stearoyl-CoA => CO2 + CoA + 3-oxoicosanoyl-CoA | endoplasmic reticulum membrane | 2.3.1.199 | Hanpo2_85337 or Hanpo2_87824 or Hanpo2_85337 or Hanpo2_87824 | -
B-ketoacyl-CoA reductase (3-hydroxyicosanoyl-CoA) | H+ + 3-oxoicosanoyl-CoA + NADPH => NADP(+) + 3-hydroxyicosanoyl-CoA | endoplasmic reticulum membrane | 1.1.1.330 | Hanpo2_15214 | -
B-hydroxyacyl-CoA dehydratase (trans-icos-2-enoyl-CoA) | 3-hydroxyicosanoyl-CoA <=> H2O + trans-icos-2-enoyl-CoA | endoplasmic reticulum membrane | 4.2.1.134 | Hanpo2_17379 | -
elongase II or III (3-oxodocosanoyl-CoA) | malonyl-CoA + H+ + icosanoyl-CoA => CO2 + CoA + 3-oxodocosanoyl-CoA | endoplasmic reticulum membrane | 2.3.1.199 | Hanpo2_85337 or Hanpo2_87824 or Hanpo2_85337 or Hanpo2_87824 | -
B-ketoacyl-CoA reductase (3-hydroxydocosanoyl-CoA) | H+ + 3-oxodocosanoyl-CoA + NADPH => NADP(+) + 3-hydroxydocosanoyl-CoA | endoplasmic reticulum membrane | 1.1.1.330 | Hanpo2_15214 | -
B-hydroxyacyl-CoA dehydratase (trans-docos-2-enoyl-CoA) | 3-hydroxydocosanoyl-CoA <=> H2O + trans-docos-2-enoyl-CoA | endoplasmic reticulum membrane | 4.2.1.134 | Hanpo2_17379 | -
elongase II or III (3-oxotetracosanoyl-CoA) | malonyl-CoA + H+ + docosanoyl-CoA => CO2 + CoA + 3-oxotetracosanoyl-CoA | endoplasmic reticulum membrane | 2.3.1.199 | Hanpo2_85337 or Hanpo2_87824 or Hanpo2_85337 or Hanpo2_87824 | -
B-ketoacyl-CoA reductase (3-hydroxytetracosanoyl-CoA) | H+ + 3-oxotetracosanoyl-CoA + NADPH => NADP(+) + 3-hydroxytetracosanoyl-CoA | endoplasmic reticulum membrane | 1.1.1.330 | Hanpo2_15214 | -
B-hydroxyacyl-CoA dehydratase (trans-tetracos-2-enoyl-CoA) | 3-hydroxytetracosanoyl-CoA <=> H2O + trans-tetracos-2-enoyl-CoA | endoplasmic reticulum membrane | 4.2.1.134 | Hanpo2_17379 | -
elongase III (3-oxohexacosanoyl-CoA) | malonyl-CoA + H+ + tetracosanoyl-CoA => CO2 + CoA + 3-oxohexacosanoyl-CoA | endoplasmic reticulum membrane | 2.3.1.199 | Hanpo2_85337 or Hanpo2_87824 | -
B-ketoacyl-CoA reductase ((S)-3-hydroxyhexacosanoyl-CoA) | H+ + 3-oxohexacosanoyl-CoA + NADPH => NADP(+) + (S)-3-hydroxyhexacosanoyl-CoA | endoplasmic reticulum membrane | 1.1.1.330 | Hanpo2_15214 | -
B-hydroxyacyl-CoA dehydratase (trans-hexacos-2-enoyl-CoA) | (S)-3-hydroxyhexacosanoyl-CoA <=> H2O + trans-hexacos-2-enoyl-CoA | endoplasmic reticulum membrane | 4.2.1.134 | Hanpo2_17379 | -
oleoyl-CoA desaturase (n-C18:1CoA - n-C18:2CoA), ER membrane | H+ + oxygen + NADH + oleoyl-CoA => 2 H2O + NAD + linoleoyl-CoA | endoplasmic reticulum membrane | 1.14.19.1 | - | - Closed in the default model.

Genes: Hanpo2_85337, Hanpo2_87824, Hanpo2_15214, Hanpo2_17379